# Glycosaminoglycan biosynthesis - keratan sulfate - Molossus molossus (Pallas's mastiff bat)
KEGG pathway mmf00533
Organism: Molossus molossus (Pallas's mastiff bat) (Eukaryotes > Animals > Mammals > Chiroptera)
Projected from a reference pathway through KEGG orthologs, so not all of it need apply to this organism.
Class: Metabolism > Glycan biosynthesis and metabolism

Genes:
FUT8 (118640595): alpha-(1,6)-fucosyltransferase isoform X1 [K00717; EC 2.4.1.68]
B4GALT1 (118629472): beta-1,4-galactosyltransferase 1 [K07966; EC 2.4.1.22, 2.4.1.90, 2.4.1.38, 2.4.1.-]
B4GALT2 (118626982): beta-1,4-galactosyltransferase 2 [K07967; EC 2.4.1.22, 2.4.1.90, 2.4.1.38, 2.4.1.-]
B4GALT3 (118637263): beta-1,4-galactosyltransferase 3 [K07968; EC 2.4.1.90, 2.4.1.38, 2.4.1.-]
118638845: beta-1 [K07968; EC 2.4.1.90, 2.4.1.38, 2.4.1.-]
B3GNT2 (118630699): N-acetyllactosaminide beta-1,3-N-acetylglucosaminyltransferase 2 [K00741; EC 2.4.1.149]
118639373: carbohydrate sulfotransferase 6 [K09671; EC 2.8.2.-]
B4GALT4 (118617345): beta-1,4-galactosyltransferase 4 [K07969; EC 2.4.1.90, 2.4.1.275, 2.4.1.-]
B3GNT7 (118625717): UDP-GlcNAc:betaGal beta-1,3-N-acetylglucosaminyltransferase 7 [K09664; EC 2.4.1.-]
CHST1 (118628779): carbohydrate sulfotransferase 1 [K01022; EC 2.8.2.21]
ST3GAL3 (118626295): CMP-N-acetylneuraminate-beta-1,4-galactoside alpha-2,3-sialyltransferase isoform X1 [K00781; EC 2.4.3.6]
CHST2 (118617773): carbohydrate sulfotransferase 2 [K04745; EC 2.8.2.-]
CHST4 (118639476): carbohydrate sulfotransferase 4 [K04746; EC 2.8.2.-]
ST3GAL2 (118639319): CMP-N-acetylneuraminate-beta-galactosamide- alpha-2,3-sialyltransferase 2 [K03368; EC 2.4.3.2, 2.4.3.4]
